Tricarboxylic acid cycle in Agrobacterium deltaense NCPPB 1641

Class: Carbohydrate metabolism. Proteins placed by automatic annotation (unreviewed entries).

Sub-pathway: succinate from succinyl-CoA (ligase route)
Step 1 of 1: succinate--CoA ligase (ADP-forming) (EC 6.2.1.5); succinate--CoA ligase (GDP-forming) (EC 6.2.1.4). Genes: sucD (AGR7A_Cc290816, A0A1S7TR14)
  succinate + ATP + CoA = succinyl-CoA + ADP + phosphate [RHEA:17661]
  GTP + succinate + CoA = succinyl-CoA + GDP + phosphate [RHEA:22120]
Step 1 of 1: succinate--CoA ligase (ADP-forming) (EC 6.2.1.5); succinate--CoA ligase (GDP-forming) (EC 6.2.1.4); malate--CoA ligase (EC 6.2.1.9). Genes: sucC (AGR7A_Cc290815, A0A1S7TR15)
  succinate + ATP + CoA = succinyl-CoA + ADP + phosphate [RHEA:17661]
  GTP + succinate + CoA = succinyl-CoA + GDP + phosphate [RHEA:22120]
  (S)-malate + ATP + CoA = (S)-malyl-CoA + ADP + phosphate [RHEA:26193]

Sub-pathway: fumarate from succinate (eukaryal route)
Step 1 of 1: succinate dehydrogenase (EC 1.3.5.1). Genes: sdhA (AGR7A_Cc290809, A0A1S7TR40), sdhB (AGR7A_Cc290811, A0A1S7TRS2)
  a quinone + succinate = fumarate + a quinol [RHEA:40523]

Sub-pathway: (S)-malate from fumarate
Step 1 of 1: fumarate hydratase (EC 4.2.1.2). Genes: fumC (AGR7A_Cc200037, A0A1S7TKX8)
  (S)-malate = fumarate + H2O [RHEA:12460]

Sub-pathway: oxaloacetate from (S)-malate (quinone route)
Step 1 of 1: malate dehydrogenase (quinone) (EC 1.1.5.4). Genes: mqo (AGR7A_Cc250100, A0A1S7TP34)
  (S)-malate + a quinone = a quinol + oxaloacetate [RHEA:46012]

Sub-pathway: isocitrate from oxaloacetate
Step 1 of 2: citrate synthase (unknown stereospecificity) (EC 2.3.3.16); citrate (Si)-synthase (EC 2.3.3.1). Genes: gltA (AGR7A_Cc200260, A0A1S7TLF5), AGR7A_pAt10054 (A0A1S7U707)
  oxaloacetate + acetyl-CoA + H2O = citrate + CoA + H(+) [RHEA:16845]
Step 2 of 2: aconitate hydratase (EC 4.2.1.3); 2-methylisocitrate dehydratase (EC 4.2.1.99). Genes: acnA (AGR7A_Cc290764, A0A1S7TQZ3)
  citrate = D-threo-isocitrate [RHEA:10336]
  (2S,3R)-3-hydroxybutane-1,2,3-tricarboxylate = 2-methyl-cis-aconitate + H2O [RHEA:17941]

Not placed at a step:
Other members. Genes: sdhD (AGR7A_Cc290808, A0A1S7TRY3), AGR7A_pAt10053 (A0A1S7U780)
